A KEGG organism pathway
Organism: Mycobacterium noviomagense (Prokaryotes > Bacteria > Actinomycetota > Mycobacterium)
Derived from the reference map by orthology, which does not show that the pathway is active here.
Only part of this genome's gene assignments is listed here.

Reactions
  D-Glucose 1-phosphate => dTDP-glucose. dTTP + D-Glucose 1-phosphate <=> Diphosphate + dTDP-glucose (R02328, EC 2.7.7.24). Catalysed by glucose-1-phosphate thymidylyltransferase: rmlA (MNVI_21000).
  dTDP-glucose => dTDP-4-oxo-6-deoxy-D-glucose. dTDP-glucose <=> dTDP-4-oxo-6-deoxy-D-glucose + H2O (R06513, EC 4.2.1.46). Catalysed by dTDP-glucose 4,6-dehydratase: rmlB1 (MNVI_26180), rfbB (MNVI_32370).

Name of this pathway: Acarbose and validamycin biosynthesis - Mycobacterium noviomagense
KEGG pathway mnv00525
Class: Metabolism > Biosynthesis of other secondary metabolites
